Glyoxylate cycle in Cryptococcus amylolentus CBS 6039

Class: Carbohydrate metabolism. Proteins placed by automatic annotation (unreviewed entries).

Sub-pathway: (S)-malate from isocitrate
Step 2 of 2: malate synthase (EC 2.3.3.9). Genes: L202_07223 (A0A1E3HD52)
  glyoxylate + acetyl-CoA + H2O = (S)-malate + CoA + H(+) [RHEA:18181]
